One subsystem of EMBL GEMs Halanaerobium salsuginis ATCC 51327, a genome-scale metabolic model of Halanaerobium salsuginis ATCC 51327: 12 reactions and 11 genes.
The model file names no subsystems; reactions are grouped by the subsystem or pathway that their identifiers have in BiGG, VMH, KEGG or MetaCyc, so a group may be only a fragment of its pathway.

1. Acetate kinase, EC 2.7.2.15
   Acetate + ATP <=> Acetyl phosphate + ADP  (cytosol)
   Genes: WP_089857786.1

2. Phosphotransacetylase, EC 2.3.1.8
   Acetyl-CoA + Phosphate <=> Acetyl phosphate + CoA  (cytosol)
   Genes: WP_089857784.1

3. Lactate racemase, EC 5.1.2.1
   L-Lactate <=> D-Lactate  (cytosol)
   Genes: WP_089860068.1

4. D-lactate dehydrogenase, EC 1.1.1.28
   D-Lactate + NAD+ <=> H+ + NADH + Pyruvate  (cytosol)
   Genes: WP_089862438.1 or WP_089862854.1

5. Pyruvate formate lyase, EC 2.3.1.54
   CoA + Pyruvate => Acetyl-CoA + Formate  (cytosol)
   Genes: WP_089861332.1 or (WP_089861332.1 and WP_089861334.1)

6. Acetaldehyde dehydrogenase (acetylating), EC 1.2.1.10
   Acetaldehyde + CoA + NAD+ <=> Acetyl-CoA + H+ + NADH  (cytosol)
   Genes: WP_089860955.1 or WP_089862211.1

7. Acetaldehyde dehydrogenase
   Acetyl-CoA + 2 H+ + 2 NADH => CoA + Ethanol + 2 NAD+  (cytosol)
   Genes: WP_089860955.1

8. Alcohol dehydrogenase (ethanol), EC 1.1.1.71
   Ethanol + NAD+ <=> Acetaldehyde + H+ + NADH  (cytosol)
   Genes: WP_089860807.1 or WP_089860955.1

9. Alcohol dehydrogenase  reverse rxn  acetaldehyde   ethanol, EC 1.1.1.71
   Acetaldehyde + H+ + NADH => Ethanol + NAD+  (cytosol)
   Genes: WP_089860955.1

10. Succinyl-CoA:acetate CoA transferase, EC 2.8.3.18
   Acetate + Succinyl-CoA <=> Acetyl-CoA + Succinate  (cytosol)

11. D-Lactaldehyde NAD+ oxidoreductase (glutathione-formylating)
   Reduced glutathione + D-Lactaldehyde + NAD+ <=> H+ + (R)-S-Lactoylglutathione + NADH  (cytosol)

12. Oxaloacetate decarboxylase, EC 4.1.1.3
   H+ + Oxaloacetate => CO2 + Pyruvate  (cytosol)
   Genes: WP_089862484.1

Subsystem: Pyruvate metabolism